Organism: Eucalyptus grandis
Source: MapMan bin assignment (PLAZA 5.0)

Genes assigned to this bin (1):
- LOC104425127 (putative zinc transporter At3g08650)

MapMan bin: Solute transport > carrier-mediated transport > ZIP family > metal cation transporter (ZIP13)
Identifier: 24.2.11.2
Parent bin: Solute transport > carrier-mediated transport > ZIP family
